A KEGG organism pathway
Organism: Streptococcus urinalis (Prokaryotes > Bacteria > Bacilli > Streptococcus)
Derived from the reference map by orthology, which does not show that the pathway is active here.

Reaction sequence 1:
1) L-Aspartate => 4-Phospho-L-aspartate. ATP + L-Aspartate <=> ADP + 4-Phospho-L-aspartate (R00480, EC 2.7.2.4). Catalysed by aspartate kinase: thrA (NCTC13766_01809).
2) 4-Phospho-L-aspartate => L-Aspartate 4-semialdehyde. L-Aspartate 4-semialdehyde + Orthophosphate + NADP+ <=> 4-Phospho-L-aspartate + NADPH + H+ (R02291, EC 1.2.1.11). Catalysed by aspartate-semialdehyde dehydrogenase: asd (NCTC13766_01194).
3) L-Aspartate 4-semialdehyde <=> L-Homoserine. L-Homoserine + NAD+ <=> L-Aspartate 4-semialdehyde + NADH + H+ (R01773, EC 1.1.1.3). Catalysed by homoserine dehydrogenase: hom (NCTC13766_01011). Alternatively: L-Homoserine + NADP+ <=> L-Aspartate 4-semialdehyde + NADPH + H+ (R01775, EC 1.1.1.3). Catalysed by homoserine dehydrogenase: hom.
4) L-Homoserine => O-Phospho-L-homoserine. ATP + L-Homoserine <=> ADP + O-Phospho-L-homoserine (R01771, EC 2.7.1.39). Catalysed by homoserine kinase: thrB (NCTC13766_01012).
5) O-Phospho-L-homoserine => L-Threonine. O-Phospho-L-homoserine + H2O <=> L-Threonine + Orthophosphate (R01466, EC 4.2.3.1). Catalysed by threonine synthase: thrC (NCTC13766_02213).

Reaction sequence 2:
1) 3-Phospho-D-glycerate <=> 3-Phosphonooxypyruvate. 3-Phospho-D-glycerate + NAD+ <=> 3-Phosphonooxypyruvate + NADH + H+ (R01513, EC 1.1.1.95). Catalysed by D-3-phosphoglycerate dehydrogenase / 2-oxoglutarate reductase: serA (NCTC13766_01673), hprA (NCTC13766_01851).
2) 3-Phosphonooxypyruvate <=> O-Phospho-L-serine. O-Phospho-L-serine + 2-Oxoglutarate <=> 3-Phosphonooxypyruvate + L-Glutamate (R04173, EC 2.6.1.52). Catalysed by phosphoserine aminotransferase: serC_1 (NCTC13766_01675).
3) O-Phospho-L-serine => L-Serine. O-Phospho-L-serine + H2O <=> L-Serine + Orthophosphate (R00582, EC 3.1.3.3). Catalysed by phosphoserine phosphatase: serB (NCTC13766_00867).

Further reactions:
  Glycine <=> L-Serine. 5,10-Methylenetetrahydrofolate + Glycine + H2O <=> Tetrahydrofolate + L-Serine (R00945, EC 2.1.2.1). Catalysed by glycine hydroxymethyltransferase: glyA (NCTC13766_01066).
  L-Serine => Pyruvate. L-Serine <=> Pyruvate + Ammonia (R00220, EC 4.3.1.17). Catalysed by L-serine dehydratase: sdhA (NCTC13766_00014), sdhB (NCTC13766_00015).
  Dihydrolipoylprotein => Lipoylprotein. Dihydrolipoylprotein + NAD+ <=> Lipoylprotein + NADH + H+ (R03815, EC 1.8.1.4). Catalysed by dihydrolipoyl dehydrogenase: lpdA (NCTC13766_01882), NCTC13766_01355.
  L-Threonine <=> Glycine. L-Threonine <=> Glycine + Acetaldehyde (R00751, EC 4.1.2.48). Catalysed by threonine aldolase: ltaA (NCTC13766_00205).
  Glycine <=> L-Allothreonine. L-Allothreonine <=> Glycine + Acetaldehyde (R06171, EC 4.1.2.48). Catalysed by threonine aldolase: ltaA.
  D-Glycerate => 2-Phospho-D-glycerate. D-Glycerate + ATP <=> 2-Phospho-D-glycerate + ADP (R08572, EC 2.7.1.165). Catalysed by glycerate 2-kinase: glxK (NCTC13766_00076).
  2-Phospho-D-glycerate <=> 3-Phospho-D-glycerate (R01518, EC 5.4.2.11). Catalysed by 2,3-bisphosphoglycerate-dependent phosphoglycerate mutase: gpmA_1 (NCTC13766_00582).

The pathway described above: Glycine, serine and threonine metabolism - Streptococcus urinalis
KEGG pathway surn00260
Class: Metabolism > Amino acid metabolism

Modules complete in this genome:
  Serine biosynthesis, glycerate-3P => serine (M00020)
  Threonine biosynthesis, aspartate => homoserine => threonine (M00018)
